# Amino acid metabolism > degradation > branched-chain amino acid > acyl-CoA dehydrogenase oxidation > ETF electron transfer flavoprotein heterodimer > subunit alpha

Organism: Amborella trichopoda
Source: MapMan bin assignment (PLAZA 5.0)

Genes assigned to this bin (1):
- ATR0706G183

Identifier: 4.2.7.8.1.1
Parent bin: Amino acid metabolism > degradation > branched-chain amino acid > acyl-CoA dehydrogenase oxidation > ETF electron transfer flavoprotein heterodimer
